Pathway: Bacterial secretion system - Nocardia sputorum
KEGG pathway nspu03070
Organism: Nocardia sputorum (Prokaryotes > Bacteria > Actinomycetota > Nocardia)
The steps and any description are KEGG's general ones. This genome's genes are matched to them by orthology.
Class: Environmental Information Processing > Membrane transport

Genes
secD (IFM12276_18880): protein translocase subunit SecD [K03072]
secF (IFM12276_18890): protein-export membrane protein SecF [K03074]
IFM12276_56800: hypothetical protein [K03073]
IFM12276_20590: hypothetical protein [K03075]
secY (IFM12276_55090): protein translocase subunit SecY [K03076]
IFM12276_18870: hypothetical protein [K03210]
oxaA (IFM12276_63660): membrane protein OxaA [K03217]
secA1 (IFM12276_09620): protein translocase subunit SecA 1 [K03070; EC 7.4.2.8]
ftsY (IFM12276_14930): signal recognition particle receptor FtsY [K03110]
ffh (IFM12276_14980): signal recognition particle protein [K03106; EC 3.6.5.4]
IFM12276_23720: hypothetical protein [K03116]
tatB (IFM12276_08200): Sec-independent protein translocase protein TatB [K03117]
tatC (IFM12276_23730): Sec-independent protein translocase protein TatC [K03118]
